A KEGG organism pathway
Organism: Desulfomonile tiedjei (Prokaryotes > Bacteria > Thermodesulfobacteriota > Desulfomonile)
Genes are placed on KEGG's reference pathway by orthology. The organism may not use every step.

Reaction sequence 1
Step 1: Pyruvate + Thiamin diphosphate => 2-(alpha-Hydroxyethyl)thiamine diphosphate. Pyruvate + Thiamin diphosphate <=> 2-(alpha-Hydroxyethyl)thiamine diphosphate + CO2 (R00014, EC 1.2.4.1). Catalysed by pyruvate dehydrogenase E1 component subunit alpha: Desti_1343; pyruvate dehydrogenase E1 component subunit beta: Desti_1342.
Step 2: 2-(alpha-Hydroxyethyl)thiamine diphosphate + Enzyme N6-(lipoyl)lysine <=> [Dihydrolipoyllysine-residue acetyltransferase] S-acetyldihydrolipoyllysine + Thiamin diphosphate (R03270, EC 1.2.4.1). Catalysed by pyruvate dehydrogenase E1 component subunit alpha: Desti_1343; pyruvate dehydrogenase E1 component subunit beta: Desti_1342.
Step 3: [Dihydrolipoyllysine-residue acetyltransferase] S-acetyldihydrolipoyllysine <=> Acetyl-CoA + Enzyme N6-(dihydrolipoyl)lysine. Acetyl-CoA + Enzyme N6-(dihydrolipoyl)lysine <=> CoA + [Dihydrolipoyllysine-residue acetyltransferase] S-acetyldihydrolipoyllysine (R02569, EC 2.3.1.12). Catalysed by pyruvate dehydrogenase E2 component (dihydrolipoyllysine-residue acetyltransferase): Desti_0756, Desti_1341.
  Alternative to steps 1-3: Pyruvate => Acetyl-CoA. Pyruvate + CoA + NAD+ <=> Acetyl-CoA + CO2 + NADH + H+ (R00209, EC 1.2.1.104). Catalysed by pyruvate dehydrogenase E1 component subunit alpha: Desti_1343; pyruvate dehydrogenase E1 component subunit beta: Desti_1342; dihydrolipoyl dehydrogenase: Desti_0240, Desti_0755, Desti_1340; pyruvate dehydrogenase E2 component (dihydrolipoyllysine-residue acetyltransferase): Desti_0756, Desti_1341. Alternatively: 2 Reduced ferredoxin + Acetyl-CoA + CO2 + 2 H+ <=> 2 Oxidized ferredoxin + Pyruvate + CoA (R01196, EC 1.2.7.1, 1.2.7.11). Catalysed by pyruvate ferredoxin oxidoreductase alpha subunit: Desti_2541, Desti_5625; pyruvate ferredoxin oxidoreductase beta subunit: Desti_2540, Desti_5626; pyruvate ferredoxin oxidoreductase delta subunit: Desti_2542, Desti_5624; pyruvate ferredoxin oxidoreductase gamma subunit: Desti_2543, Desti_5623; 2-oxoglutarate/2-oxoacid ferredoxin oxidoreductase subunit alpha: Desti_0013, Desti_0692, Desti_0862, Desti_3040, Desti_3759; 2-oxoglutarate/2-oxoacid ferredoxin oxidoreductase subunit beta: Desti_0012, Desti_0693, Desti_0861, Desti_3039, Desti_3758.
Step 4: Enzyme N6-(dihydrolipoyl)lysine <=> Enzyme N6-(lipoyl)lysine. Enzyme N6-(dihydrolipoyl)lysine + NAD+ <=> Enzyme N6-(lipoyl)lysine + NADH + H+ (R07618, EC 1.8.1.4). Catalysed by dihydrolipoyl dehydrogenase: Desti_0240, Desti_0755, Desti_1340.

Reaction sequence 2
Step 1: Acetyl-CoA <=> Acetyl phosphate. Acetyl-CoA + Orthophosphate <=> CoA + Acetyl phosphate (R00230, EC 2.3.1.8). Catalysed by phosphate acetyltransferase: Desti_5202; phosphate acetyltransferase: Desti_4396, Desti_5569.
Step 2: Acetyl phosphate <=> Acetate. ATP + Acetate <=> ADP + Acetyl phosphate (R00315, EC 2.7.2.1). Catalysed by acetate kinase: Desti_2532, Desti_4395, Desti_5570.

Further reactions
  Pyruvate <=> Phosphoenolpyruvate. ATP + Pyruvate + Orthophosphate <=> AMP + Phosphoenolpyruvate + Diphosphate (R00206, EC 2.7.9.1). Catalysed by pyruvate, orthophosphate dikinase: Desti_4372, Desti_4889.
  Oxaloacetate <=> (S)-Malate. (S)-Malate + NAD+ <=> Oxaloacetate + NADH + H+ (R00342, EC 1.1.1.37). Catalysed by malate dehydrogenase: Desti_3839.
  Pyruvate <=> Phosphoenolpyruvate. ATP + Pyruvate + H2O <=> AMP + Phosphoenolpyruvate + Orthophosphate (R00199, EC 2.7.9.2). Catalysed by pyruvate, water dikinase: Desti_0395, Desti_1171.
  Phosphoenolpyruvate => Pyruvate. ATP + Pyruvate <=> ADP + Phosphoenolpyruvate (R00200, EC 2.7.1.40). Catalysed by pyruvate kinase: Desti_0534.
  Acetyl phosphate => Acetate. Acetyl phosphate + H2O <=> Acetate + Orthophosphate (R00317, EC 3.6.1.7). Catalysed by acylphosphatase: Desti_2883.
  Acetate <=> Acetyl-CoA. ATP + Acetate + CoA <=> ADP + Acetyl-CoA + Orthophosphate (R00229, EC 6.2.1.13). Catalysed by acetate---CoA ligase (ADP-forming) subunit alpha: Desti_1546, Desti_1682.
  Acetate <=> Acetyl adenylate. ATP + Acetate <=> Diphosphate + Acetyl adenylate (R00316, EC 6.2.1.1). Catalysed by acetyl-CoA synthetase: Desti_0219, Desti_2341, Desti_2345, Desti_2348, Desti_4164.
  Acetyl adenylate <=> Acetyl-CoA. Acetyl adenylate + CoA <=> AMP + Acetyl-CoA (R00236, EC 6.2.1.1). Catalysed by acetyl-CoA synthetase: Desti_0219, Desti_2341, Desti_2345, Desti_2348, Desti_4164.
  Acetyl-CoA => Acetoacetyl-CoA. 2 Acetyl-CoA <=> CoA + Acetoacetyl-CoA (R00238, EC 2.3.1.9). Catalysed by acetyl-CoA C-acetyltransferase: Desti_0807, Desti_1371, Desti_1477, Desti_1579, Desti_1637, Desti_1764, Desti_2159, Desti_2250, Desti_2452, Desti_3732, Desti_5039, Desti_5425, Desti_5426, Desti_5428.
  (S)-Malate <=> Pyruvate. (S)-Malate + NAD+ <=> Pyruvate + CO2 + NADH + H+ (R00214, EC 1.1.1.38). Catalysed by malate dehydrogenase (oxaloacetate-decarboxylating): Desti_4188.
  Pyruvate => Oxaloacetate. ATP + Pyruvate + HCO3- <=> ADP + Orthophosphate + Oxaloacetate (R00344, EC 6.4.1.1). Catalysed by pyruvate carboxylase subunit B: Desti_2355.
  Acetyl-CoA => Malonyl-CoA. ATP + Acetyl-CoA + HCO3- <=> ADP + Orthophosphate + Malonyl-CoA (R00742, EC 6.4.1.2). Catalysed by acetyl-CoA carboxylase, biotin carboxylase subunit: Desti_2119.
  Acetyl-CoA => alpha-Isopropylmalate. alpha-Isopropylmalate + CoA <=> Acetyl-CoA + 3-Methyl-2-oxobutanoic acid + H2O (R01213, EC 2.3.3.13). Catalysed by 2-isopropylmalate synthase: Desti_0234, Desti_1206, Desti_2998.
  Phosphoenolpyruvate => Pyruvate. Nucleoside triphosphate + Pyruvate <=> NDP + Phosphoenolpyruvate (R02320, EC 2.7.1.40). Catalysed by pyruvate kinase: Desti_0534.
  Oxaloacetate <=> Phosphoenolpyruvate. GTP + Oxaloacetate <=> GDP + Phosphoenolpyruvate + CO2 (R00431, EC 4.1.1.32). Catalysed by phosphoenolpyruvate carboxykinase (GTP): Desti_0357.
  Oxaloacetate <=> Phosphoenolpyruvate. ITP + Oxaloacetate <=> IDP + Phosphoenolpyruvate + CO2 (R00726, EC 4.1.1.32). Catalysed by phosphoenolpyruvate carboxykinase (GTP): Desti_0357.
  Oxaloacetate => Pyruvate. Oxaloacetate + 2 Sodium cation <=> Pyruvate + CO2 + 2 Sodium cation (R12212, EC 7.2.4.2). Catalysed by carboxybiotin decarboxylase: Desti_4219.
  (S)-Malate <=> Fumarate. (S)-Malate <=> Fumarate + H2O (R01082, EC 4.2.1.2). Catalysed by fumarate hydratase subunit alpha: Desti_1892, Desti_5539; fumarate hydratase subunit beta: Desti_5538; fumarate hydratase, class II: Desti_3757.
  Fumarate => Succinate. Quinone + Succinate <=> Hydroquinone + Fumarate (R02164, EC 1.3.5.1). Catalysed by succinate dehydrogenase flavoprotein subunit: Desti_1887; succinate dehydrogenase iron-sulfur subunit: Desti_1890.
  (S)-Lactate <=> Pyruvate. (S)-Lactate + NAD+ <=> Pyruvate + NADH + H+ (R00703, EC 1.1.1.27). Catalysed by L-lactate dehydrogenase: Desti_3970.
  (S)-Lactate <=> (R)-Lactate (R01450, EC 5.1.2.1). Catalysed by lactate racemase: Desti_3261, Desti_3663.
  Ethanol <=> Acetaldehyde. Ethanol + NAD+ <=> Acetaldehyde + NADH + H+ (R00754, EC 1.1.1.1). Catalysed by alcohol dehydrogenase, propanol-preferring: Desti_0218.
  (R)-S-Lactoylglutathione => (R)-Lactate. (R)-S-Lactoylglutathione + H2O <=> Glutathione + (R)-Lactate (R01736, EC 3.1.2.6). Catalysed by hydroxyacylglutathione hydrolase: Desti_1627, Desti_1766, Desti_2955, Desti_3919.
  (R)-S-Lactoylglutathione <=> Methylglyoxal. (R)-S-Lactoylglutathione <=> Glutathione + Methylglyoxal (R02530, EC 4.4.1.5). Catalysed by lactoylglutathione lyase: Desti_1360.

This pathway is Pyruvate metabolism - Desulfomonile tiedjei.
KEGG pathway dti00620
Class: Metabolism > Carbohydrate metabolism

Modules complete in this genome
  Phosphate acetyltransferase-acetate kinase pathway, acetyl-CoA => acetate (M00579)
  Pyruvate oxidation, pyruvate => acetyl-CoA (M00307)
